Pathway: One carbon pool by folate - Gynuella sunshinyii
KEGG pathway gsn00670
Organism: Gynuella sunshinyii (Prokaryotes > Bacteria > other Gammaproteobacteria > Gynuella)
Genes are placed on KEGG's reference pathway by orthology. The organism may not use every step.
Class: Metabolism > Metabolism of cofactors and vitamins

## Betaine biosynthesis, choline => betaine (module M00555, complete in this genome)
1) Choline => Betaine aldehyde. Choline + Acceptor <=> Betaine aldehyde + Reduced acceptor (R01025, EC 1.1.99.1). Catalysed by choline dehydrogenase: YC6258_01681.
2) Betaine aldehyde => Betaine. Betaine aldehyde + NAD+ + H2O <=> Betaine + NADH + 2 H+ (R02565, EC 1.2.1.8). Catalysed by betaine-aldehyde dehydrogenase: YC6258_01682. Alternatively: Betaine aldehyde + NADP+ + H2O <=> Betaine + NADPH + 2 H+ (R02566, EC 1.2.1.8). Catalysed by betaine-aldehyde dehydrogenase: YC6258_01682.

## C1-unit interconversion, prokaryotes (module M00140, partly present)
1) Tetrahydrofolate <=> 5,10-Methylenetetrahydrofolate. 5,10-Methylenetetrahydrofolate + Glycine + H2O <=> Tetrahydrofolate + L-Serine (R00945, EC 2.1.2.1). Catalysed by glycine hydroxymethyltransferase: YC6258_05257.
2) 5,10-Methylenetetrahydrofolate <=> 5,10-Methenyltetrahydrofolate. 5,10-Methylenetetrahydrofolate + NADP+ <=> 5,10-Methenyltetrahydrofolate + NADPH (R01220, EC 1.5.1.5). Catalysed by methylenetetrahydrofolate dehydrogenase (NADP+) / methenyltetrahydrofolate cyclohydrolase: YC6258_03817.
3) 5,10-Methenyltetrahydrofolate <=> 10-Formyltetrahydrofolate. 5,10-Methenyltetrahydrofolate + H2O <=> 10-Formyltetrahydrofolate + H+ (R01655, EC 3.5.4.9). Catalysed by methylenetetrahydrofolate dehydrogenase (NADP+) / methenyltetrahydrofolate cyclohydrolase: YC6258_03817.
4) 10-Formyltetrahydrofolate <=> Tetrahydrofolate. Reaction R00943. No gene is listed for this step.

## Methionine degradation (module M00035, partly present)
1) L-Methionine => S-Adenosyl-L-methionine. Orthophosphate + Diphosphate + S-Adenosyl-L-methionine <=> ATP + L-Methionine + H2O (R00177, EC 2.5.1.6). Catalysed by S-adenosylmethionine synthetase: YC6258_00512.
2) S-Adenosyl-L-methionine => S-Adenosyl-L-homocysteine. S-Adenosyl-L-methionine + DNA cytosine <=> S-Adenosyl-L-homocysteine + 5-Methylcytosine in DNA (R04858, EC 2.1.1.37). Catalysed by DNA (cytosine-5)-methyltransferase 1: YC6258_00250, YC6258_05434.
3) S-Adenosyl-L-homocysteine => L-Homocysteine. S-Adenosyl-L-homocysteine + H2O <=> Adenosine + L-Homocysteine (R00192, EC 3.13.2.1). Catalysed by adenosylhomocysteinase: YC6258_00491, YC6258_00513.
4) L-Serine + L-Homocysteine => L-Cystathionine. Reaction R01290. No gene is listed for this step.

## Further reactions
- 5-Methyltetrahydrofolate <=> Tetrahydrofolate. 5-Methyltetrahydrofolate + L-Homocysteine <=> Tetrahydrofolate + L-Methionine (R00946, EC 2.1.1.13). Catalysed by 5-methyltetrahydrofolate--homocysteine methyltransferase: YC6258_03199.
- Tetrahydrofolate <=> 5,10-Methylenetetrahydrofolate. [Protein]-S8-aminomethyldihydrolipoyllysine + Tetrahydrofolate <=> Dihydrolipoylprotein + 5,10-Methylenetetrahydrofolate + Ammonia (R04125, EC 2.1.2.10). Catalysed by glycine cleavage system T protein (aminomethyltransferase): YC6258_04510.
- 5,10-Methylenetetrahydrofolate <=> Dihydrofolate. dUMP + 5,10-Methylenetetrahydrofolate <=> Dihydrofolate + dTMP (R02101, EC 2.1.1.45). Catalysed by thymidylate synthase: YC6258_04844.
- Dihydrofolate <=> Tetrahydrofolate. Tetrahydrofolate + NAD+ <=> Dihydrofolate + NADH + H+ (R00936, EC 1.5.1.3). Catalysed by dihydrofolate reductase: YC6258_05688.
- Dihydrofolate <=> Tetrahydrofolate. Tetrahydrofolate + NADP+ <=> Dihydrofolate + NADPH + H+ (R00939, EC 1.5.1.3). Catalysed by dihydrofolate reductase: YC6258_05688.
- 5,10-Methylenetetrahydrofolate => 5-Methyltetrahydrofolate. 5-Methyltetrahydrofolate + NAD+ <=> 5,10-Methylenetetrahydrofolate + NADH + H+ (R07168, EC 1.5.1.54). Catalysed by methylenetetrahydrofolate reductase (NADH): YC6258_00514.
- 5,10-Methenyltetrahydrofolate => Folinic acid. Folinic acid <=> 5,10-Methenyltetrahydrofolate + H2O (R02300, EC 2.1.2.10). Catalysed by glycine cleavage system T protein (aminomethyltransferase): YC6258_04510.
- Folinic acid => 5,10-Methenyltetrahydrofolate. ATP + Folinic acid + H+ <=> ADP + Orthophosphate + 5,10-Methenyltetrahydrofolate (R02301, EC 6.3.3.2). Catalysed by 5-formyltetrahydrofolate cyclo-ligase: YC6258_01491.
- 5,10-Methenyltetrahydrofolate => Tetrahydrofolate. 5'-Phosphoribosylglycinamide + 5,10-Methenyltetrahydrofolate + H2O <=> 5'-Phosphoribosyl-N-formylglycinamide + Tetrahydrofolate (R04326, EC 2.1.2.2). Catalysed by phosphoribosylglycinamide formyltransferase 1: YC6258_03861.
- 10-Formyltetrahydrofolate => Tetrahydrofolate. 10-Formyltetrahydrofolate + H2O <=> Formate + Tetrahydrofolate (R00944, EC 3.5.1.10). Catalysed by formyltetrahydrofolate deformylase: YC6258_04391.
- 10-Formyltetrahydrofolate <=> Tetrahydrofolate. 10-Formyltetrahydrofolate + 5'-Phosphoribosylglycinamide <=> Tetrahydrofolate + 5'-Phosphoribosyl-N-formylglycinamide (R04325, EC 2.1.2.2). Catalysed by phosphoribosylglycinamide formyltransferase 1: YC6258_03861.
- 10-Formyltetrahydrofolate <=> Tetrahydrofolate. 10-Formyltetrahydrofolate + 1-(5'-Phosphoribosyl)-5-amino-4-imidazolecarboxamide <=> Tetrahydrofolate + 1-(5'-Phosphoribosyl)-5-formamido-4-imidazolecarboxamide (R04560, EC 2.1.2.3). Catalysed by phosphoribosylaminoimidazolecarboxamide formyltransferase / IMP cyclohydrolase: YC6258_02363.
- L-Homocysteine => L-Methionine. S-Methyl-L-methionine + L-Homocysteine <=> 2 L-Methionine (R11063, EC 2.1.1.10). Catalysed by homocysteine S-methyltransferase: YC6258_04771.
- Folate => Tetrahydrofolate. Tetrahydrofolate + 2 NAD+ <=> Folate + 2 NADH + 2 H+ (R00937, EC 1.5.1.3). Catalysed by dihydrofolate reductase: YC6258_05688.
- Folate => Tetrahydrofolate. Tetrahydrofolate + 2 NADP+ <=> Folate + 2 NADPH + 2 H+ (R00940, EC 1.5.1.3). Catalysed by dihydrofolate reductase: YC6258_05688.
- Folate <=> Dihydrofolate. Dihydrofolate + NAD+ <=> Folate + NADH + H+ (R02235, EC 1.5.1.3). Catalysed by dihydrofolate reductase: YC6258_05688.
- Folate <=> Dihydrofolate. Dihydrofolate + NADP+ <=> Folate + NADPH + H+ (R02236, EC 1.5.1.3). Catalysed by dihydrofolate reductase: YC6258_05688.

## Other genes on the map
- YC6258_04512: glycine cleavage system protein P (pyridoxal-binding), C-terminal domain [K00281; EC 1.4.4.2]
- YC6258_03336: pyruvate/2-oxoglutarate dehydrogenase complex, dihydrolipoamide dehydrogenase (E3) component,-related enzyme [K00382; EC 1.8.1.4]
- YC6258_05375: pyruvate/2-oxoglutarate dehydrogenase complex, dihydrolipoamide dehydrogenase (E3) component,-related enzyme [K00382; EC 1.8.1.4]
- YC6258_04511: glycine cleavage system H protein (lipoate-binding) [K02437]

## Modules complete in this genome
- Tetrahydrofolate biosynthesis, GTP => THF (M00126)
- Betaine biosynthesis, choline => betaine (M00555)
- Glycine cleavage system (M00621)
